Organism: Musa acuminata
Source: BananaCyc enzyme list, placed on PMN pathways by enzyme name (computationally predicted pathway/genome database)
The source copy stores no step order; order and directions below are inferred from shared metabolites.

Reactions in order:
1. ATP + L-aspartate + ammonium => diphosphate + AMP + L-asparagine + H+ (EC 6.3.1.1)
   enzyme: asparagine synthetase, encoded by MA05_G30550, MA06_G32520, MA09_G04410, MA09_G14800
2. ATP + L-aspartate + L-glutamine + H2O => AMP + diphosphate + L-asparagine + L-glutamate + H+ (EC 6.3.5.4)
   enzyme: L-aspartate:L-glutamine amido-ligase (AMP-forming), encoded by MA05_G30550, MA06_G32520, MA09_G04410, MA09_G14800

Genes (4): MA05_G30550, MA06_G32520, MA09_G04410, MA09_G14800

Pathway name: superpathway of L-asparagine biosynthesis

Identifier: PWY0-1325
Pathway class: L-asparagine Biosynthesis
Sub-pathways: L-asparagine biosynthesis II; L-asparagine biosynthesis I
Evidence in the reference record: computational

Summary (from the reference record of this pathway):
L-asparagine is synthesized in Escherichia coli from L-aspartate by either of two reactions, utilizing either L-glutamine or ammonia as the amino group donor. Both reactions are ATP driven and yield AMP and pyrophosphate.

The first reaction is catalyzed only by asparagine synthetase B, while the second reaction is catalyzed by both asparagine synthetase A and asparagine synthetase B,

Null mutations in both encoding genes, asnA and asnB, result in asparagine auxotrophy, as does a null mutation only in asnB under conditions of ammonia-limited growth. A null mutation only in asnA has no observable phenotype.

The only known role of asparagine in the metabolism of Escherichia coli is as a constituent of protein.

Review: Reitzer, L. (2004) "Biosynthesis of Glutamate, Aspartate, Asparagine, L-Alanine, and D-Alanine." EcoSal 3.6.1.3 [ECOSAL].
